Chlorocyclohexane and chlorobenzene degradation in Mycobacterium heraklionense
Subsystem of 512402.5 (emmamglass/ProbioticsAndWomensHealth), a genome-scale metabolic model of Mycobacterium heraklionense. It holds 11 reactions and 15 genes.
The model file names no subsystems; reactions are grouped by the subsystem or pathway that their identifiers have in BiGG, VMH, KEGG or MetaCyc, so a group may be only a fragment of its pathway.
Gene identifiers with a prefix, such as amd:AMED_7313, appear to be sequence matches in KEGG and can belong to other species.

1. rxn03706, EC 1.13.11.2
   4-Chlorocatechol + O2 => 5-Chloro-2-hydroxymuconic semialdehyde + H+  (cytosol)
   Genes: amd:AMED_7313 or salc:C2138_12830

2. 1,3,4,6-Tetrachloro-1,4-cyclohexadiene chlorohydrolase, EC 3.8.1.5
   1,3,4,6-Tetrachloro-1,4-cyclohexadiene + H2O <=> H+ + Cl- + 2,4,5-Trichloro-2,5-cyclohexadiene-1-ol  (cytosol)
   Genes: rhoz:GXP67_10580 or mmin:MMIN_14740 or mmin:MMIN_04590

3. LINB2-RXN, EC 3.8.1.5
   2,4,5-Trichloro-2,5-cyclohexadiene-1-ol + H2O <=> 2,5-Dichloro-2,5-cyclohexadiene-1,4-diol + H+ + Cl-  (cytosol)
   Genes: rhoz:GXP67_10580 or mmin:MMIN_14740 or mmin:MMIN_04590

4. beta-hexachlorocyclohexane halidohydrolase, EC 3.8.1.5
   beta-BHC + H2O <=> beta-2,3,4,5,6-Pentachlorocyclohexanol + H+ + Cl-  (cytosol)
   Genes: rhoz:GXP67_10580 or mmin:MMIN_14740 or mmin:MMIN_04590

5. beta-2,3,4,5,6-Pentachlorocyclohexanol halidohydrolase, EC 3.8.1.5
   H2O + beta-2,3,4,5,6-Pentachlorocyclohexanol <=> beta-2,3,5,6-Tetrachloro-1,4-cyclohexanediol + H+ + Cl-  (cytosol)
   Genes: rhoz:GXP67_10580 or mmin:MMIN_14740 or mmin:MMIN_04590

6. Chloroacetic acid halidohydrolase, EC 3.8.1.2, 3.8.1.3
   H2O + Chloroacetic acid <=> H+ + Cl- + Glycolate  (cytosol)
   Genes: lvs:LOKVESSMR4R_03778 or spri:SPRI_4444 or mff:MFFC18_14860 or phs:C2L64_40995 or msm:MSMEG_6708

7. 4-carboxymethylenebut-2-en-4-olide lactonohydrolase, EC 3.1.1.45
   trans-4-Carboxymethylenebut-2-en-4-olide + H2O <=> Maleylacetate + H+  (cytosol)
   Genes: dpg:DESPIGER_0862 or tpx:Turpa_0281 or kal:KALB_5842 or mmin:MMIN_02130 or mmin:MMIN_37120

8. 4-Carboxymethylenebut-2-en-4-olide lactonohydrolase, EC 3.1.1.45
   4-Carboxymethylenebut-2-en-4-olide + H2O <=> H+ + Maleylacetate  (cytosol)
   Genes: dpg:DESPIGER_0862 or tpx:Turpa_0281 or kal:KALB_5842 or mmin:MMIN_02130 or mmin:MMIN_37120

9. 4-carboxymethylenebut-2-en-4-olide lactonohydrolase, EC 3.1.1.45
   2,5-Dichloro-carboxymethylenebut-2-en-4-olide + H2O => 2,5-Dichloro-4-oxohex-2-enedioate + H+  (cytosol)
   Genes: dpg:DESPIGER_0862 or tpx:Turpa_0281 or kal:KALB_5842 or mmin:MMIN_02130 or mmin:MMIN_37120

10. 2,3,5-trichlorodienelactone lactonohydrolase, EC 3.1.1.45
   2,3,5-Trichlorodienelactone + H2O => 2,3,5-Trichloromaleylacetate + H+  (cytosol)
   Genes: dpg:DESPIGER_0862 or tpx:Turpa_0281 or kal:KALB_5842 or mmin:MMIN_02130 or mmin:MMIN_37120

11. Protoanemonin lactonohydrolase, EC 3.1.1.45
   Protoanemonin + H2O <=> cis-Acetylacrylate + H+  (cytosol)
   Genes: dpg:DESPIGER_0862 or tpx:Turpa_0281 or kal:KALB_5842 or mmin:MMIN_02130 or mmin:MMIN_37120

Genes: amd:AMED_7313, salc:C2138_12830, rhoz:GXP67_10580, mmin:MMIN_14740, mmin:MMIN_04590, dpg:DESPIGER_0862, tpx:Turpa_0281, kal:KALB_5842, mmin:MMIN_02130, mmin:MMIN_37120, lvs:LOKVESSMR4R_03778, spri:SPRI_4444, mff:MFFC18_14860, phs:C2L64_40995, msm:MSMEG_6708